# Bladder cancer - Hipposideros armiger (great roundleaf bat)
KEGG pathway hai05219
Organism: Hipposideros armiger (great roundleaf bat) (Eukaryotes > Animals > Mammals > Chiroptera)
Derived from the reference map by orthology, which does not show that the pathway is active here.
Class: Human Diseases > Cancer: specific types

Interactions and regulation (reference wiring, genes placed by orthology)
* HRAS/109385150 [HRAS] activates BRAF/RAF1/ARAF.
* BRAF/RAF1/ARAF activates MAP2K1/MAP2K2 by phosphorylation.
* MAP2K1/MAP2K2 activates MAPK3/MAPK1 by phosphorylation.
* MAPK3/MAPK1 activates RPS6KA5 by phosphorylation.
* FGFR3 acts indirectly on HRAS group (HRAS, KRAS, NRAS, 109385150 [HRAS]).
* HRAS group activates BRAF/RAF1/ARAF.
* RASSF1 has lost its interaction with HRAS group.
* DAPK1/DAPK2/DAPK3 has lost its interaction with MAPK3/MAPK1.
* 109374675 [CDKN2A] has lost its interaction with MDM2.
* MDM2 inhibits TP53.
* CDKN1A has lost its interaction with the complex of CDK4 + CCND1.
* The complex of CDK4 + CCND1 phosphorylates RB1.
* 109374675 [CDKN2A] has lost its interaction with the complex of CDK4 + CCND1.
* E2F1/E2F2/E2F3 dissociates from RB1.
* EGF activates ERBB2 and EGFR.

Genes
* TYMP (109396624): thymidine phosphorylase isoform X1 [K00758; EC 2.4.2.4]
* 109376363: interstitial collagenase-like [K01388; EC 3.4.24.7]
* MMP2 (109383663): 72 kDa type IV collagenase [K01398; EC 3.4.24.24]
* MMP9 (109379910): matrix metalloproteinase-9 [K01403; EC 3.4.24.35]
* CDK4 (109390747): cyclin-dependent kinase 4 isoform X1 [K02089; EC 2.7.11.22]
* HRAS (109375639): GTPase HRas isoform X1 [K02833]
* 109385150: GTPase HRas-like [K02833]
* EGF (109379436): pro-epidermal growth factor [K04357]
* EGFR (109388365): epidermal growth factor receptor isoform X1 [K04361; EC 2.7.10.1]
* BRAF (109395605): serine/threonine-protein kinase B-raf isoform X1 [K04365; EC 2.7.11.1]
* RAF1 (109384548): RAF proto-oncogene serine/threonine-protein kinase isoform X1 [K04366; EC 2.7.11.1]
* MAP2K1 (109385252): dual specificity mitogen-activated protein kinase kinase 1 isoform X1 [K04368; EC 2.7.12.2]
* MAP2K2 (109388626): dual specificity mitogen-activated protein kinase kinase 2 [K04369; EC 2.7.12.2]
* MAPK3 (109385803): mitogen-activated protein kinase 3 isoform X1 [K04371; EC 2.7.11.24]
* MAPK1 (109394900): mitogen-activated protein kinase 1 [K04371; EC 2.7.11.24]
* MYC (109383211): myc proto-oncogene protein [K04377]
* RPS6KA5 (109382677): ribosomal protein S6 kinase alpha-5 isoform X1 [K04445; EC 2.7.11.1]
* TP53 (109394672): cellular tumor antigen p53 isoform X1 [K04451]
* CCND1 (109389297): G1/S-specific cyclin-D1 isoform X1 [K04503]
* ERBB2 (109380800): receptor tyrosine-protein kinase erbB-2 isoform X1 [K05083; EC 2.7.10.1]
* FGFR3 (109390958): fibroblast growth factor receptor 3 isoform X1 [K05094; EC 2.7.10.1]
* VEGFA (109382864): vascular endothelial growth factor A [K05448]
* CDH1 (109389333): cadherin-1 [K05689]
* SRC (109377191): proto-oncogene tyrosine-protein kinase Src isoform X1 [K05704; EC 2.7.10.2]
* RB1 (109387138): retinoblastoma-associated protein [K06618]
* E2F3 (109381623): transcription factor E2F3 isoform X1 [K06620]
* 109374675: cyclin-dependent kinase inhibitor 2A [K06621]
* CDKN1A (109395991): cyclin-dependent kinase inhibitor 1 [K06625]
* MDM2 (109381699): E3 ubiquitin-protein ligase Mdm2 [K06643; EC 2.3.2.27]
* KRAS (109389264): GTPase KRas isoform X1 [K07827]
* NRAS (109377015): GTPase NRas [K07828]
* HBEGF (109392466): proheparin-binding EGF-like growth factor isoform X1 [K08523]
* DAPK1 (109371518): death-associated protein kinase 1 [K08803; EC 2.7.11.1]
* DAPK2 (109387099): death-associated protein kinase 2 [K08803; EC 2.7.11.1]
* DAPK3 (109388629): death-associated protein kinase 3 isoform X1 [K08803; EC 2.7.11.1]
* ARAF (109376563): serine/threonine-protein kinase A-Raf [K08845; EC 2.7.11.1]
* E2F2 (109386699): transcription factor E2F2 isoform X1 [K09389]
* RASSF1 (109375870): ras association domain-containing protein 1 isoform X1 [K09850]
* CXCL8 (109394819): interleukin-8 [K10030]
* THBS1 (109384080): thrombospondin-1 [K16857]
* E2F1 (109377242): transcription factor E2F1 [K17454]
* UPK3A (109387609): uroplakin-3a [K19520]
